Glycine, serine and threonine metabolism - Gordonia sp. KTR9
KEGG pathway gor00260
Organism: Gordonia sp. KTR9 (Prokaryotes > Bacteria > Actinomycetota > Gordonia)
Derived from the reference map by orthology, which does not show that the pathway is active here.
Class: Metabolism > Amino acid metabolism

Serine is derived from 3-phospho-D-glycerate, an intermediate of glycolysis, and glycine is derived from serine. Threonine is an essential amino acid, which animals cannot synthesize. In bacteria and plants, threonine is derived from aspartate.

Threonine biosynthesis, aspartate => homoserine => threonine (module M00018, complete in this genome):
1. L-Aspartate => 4-Phospho-L-aspartate. ATP + L-Aspartate <=> ADP + 4-Phospho-L-aspartate (R00480, EC 2.7.2.4). Catalysed by aspartate kinase: KTR9_0387.
2. 4-Phospho-L-aspartate => L-Aspartate 4-semialdehyde. L-Aspartate 4-semialdehyde + Orthophosphate + NADP+ <=> 4-Phospho-L-aspartate + NADPH + H+ (R02291, EC 1.2.1.11). Catalysed by aspartate-semialdehyde dehydrogenase: KTR9_0388.
3. L-Aspartate 4-semialdehyde <=> L-Homoserine. L-Homoserine + NAD+ <=> L-Aspartate 4-semialdehyde + NADH + H+ (R01773, EC 1.1.1.3). Catalysed by homoserine dehydrogenase: KTR9_1848. Alternatively: L-Homoserine + NADP+ <=> L-Aspartate 4-semialdehyde + NADPH + H+ (R01775, EC 1.1.1.3). Catalysed by homoserine dehydrogenase: KTR9_1848.
4. L-Homoserine => O-Phospho-L-homoserine. ATP + L-Homoserine <=> ADP + O-Phospho-L-homoserine (R01771, EC 2.7.1.39). Catalysed by homoserine kinase: KTR9_1850.
5. O-Phospho-L-homoserine => L-Threonine. O-Phospho-L-homoserine + H2O <=> L-Threonine + Orthophosphate (R01466, EC 4.2.3.1). Catalysed by threonine synthase: KTR9_1849.

Betaine degradation, bacteria, betaine => pyruvate (module M00975, complete in this genome):
1. Betaine => N,N-Dimethylglycine. Betaine + NADH + H+ + Oxygen <=> N,N-Dimethylglycine + NAD+ + Formaldehyde + H2O (R13016, EC 1.14.13.251). Catalysed by glycine betaine monooxygenase A: KTR9_1197; glycine betaine monooxygenase B: KTR9_1196.
2. N,N-Dimethylglycine => Sarcosine. N,N-Dimethylglycine + Tetrahydrofolate + Oxygen <=> Sarcosine + 5,10-Methylenetetrahydrofolate + Hydrogen peroxide (R01564, EC 1.5.3.10). Catalysed by dimethylglycine oxidase: KTR9_1190.
3. Sarcosine => Glycine. Sarcosine + H2O + Oxygen <=> Glycine + Formaldehyde + Hydrogen peroxide (R00610, EC 1.5.3.1). Catalysed by sarcosine oxidase: KTR9_0614; sarcosine oxidase, subunit alpha: KTR9_1193; sarcosine oxidase, subunit beta: KTR9_1195; sarcosine oxidase, subunit delta: KTR9_1194; sarcosine oxidase, subunit gamma: KTR9_1192. Alternatively: Sarcosine + Tetrahydrofolate + Oxygen <=> Glycine + 5,10-Methylenetetrahydrofolate + Hydrogen peroxide (R12967, EC 1.5.3.24). Catalysed by sarcosine oxidase, subunit alpha: KTR9_1193; sarcosine oxidase, subunit beta: KTR9_1195; sarcosine oxidase, subunit delta: KTR9_1194; sarcosine oxidase, subunit gamma: KTR9_1192.
4. Glycine <=> L-Serine. 5,10-Methylenetetrahydrofolate + Glycine + H2O <=> Tetrahydrofolate + L-Serine (R00945, EC 2.1.2.1). Catalysed by glycine hydroxymethyltransferase: KTR9_1624, KTR9_1858.
5. L-Serine => Pyruvate. L-Serine <=> Pyruvate + Ammonia (R00220, EC 4.3.1.17, 4.3.1.19). Catalysed by L-serine dehydratase: KTR9_1198; threonine dehydratase: KTR9_1598, KTR9_1688, KTR9_2985.

Ectoine biosynthesis, aspartate => ectoine (module M00033, complete in this genome):
1. L-Aspartate => 4-Phospho-L-aspartate. Reaction R00480 (KTR9_0387), as in step 1 of module M00018.
2. 4-Phospho-L-aspartate => L-Aspartate 4-semialdehyde. Reaction R02291 (KTR9_0388), as in step 2 of module M00018.
3. L-Aspartate 4-semialdehyde => L-2,4-Diaminobutanoate. L-Glutamate + L-Aspartate 4-semialdehyde <=> 2-Oxoglutarate + L-2,4-Diaminobutanoate (R06977, EC 2.6.1.76). Catalysed by diaminobutyrate-2-oxoglutarate transaminase: KTR9_1995.
4. L-2,4-Diaminobutanoate => N(gamma)-Acetyldiaminobutyrate. L-2,4-Diaminobutanoate + Acetyl-CoA <=> N(gamma)-Acetyldiaminobutyrate + CoA (R06978, EC 2.3.1.178). Catalysed by L-2,4-diaminobutyric acid acetyltransferase: KTR9_1996.
5. N(gamma)-Acetyldiaminobutyrate => Ectoine. N(gamma)-Acetyldiaminobutyrate <=> H2O + Ectoine (R06979, EC 4.2.1.108). Catalysed by L-ectoine synthase: KTR9_1994.

Betaine biosynthesis, choline => betaine (module M00555, complete in this genome):
1. Choline => Betaine aldehyde. Choline + Oxygen <=> Betaine aldehyde + Hydrogen peroxide (R01022, EC 1.1.3.17). Catalysed by choline oxidase: KTR9_0772.
2. Betaine aldehyde => Betaine. Betaine aldehyde + NAD+ + H2O <=> Betaine + NADH + 2 H+ (R02565, EC 1.2.1.8). Catalysed by betaine-aldehyde dehydrogenase: KTR9_0773. Alternatively: Betaine aldehyde + NADP+ + H2O <=> Betaine + NADPH + 2 H+ (R02566, EC 1.2.1.8). Catalysed by betaine-aldehyde dehydrogenase: KTR9_0773. Alternatively: Betaine aldehyde + Oxygen + H2O <=> Betaine + Hydrogen peroxide (R08211, EC 1.1.3.17). Catalysed by choline oxidase: KTR9_0772.

Serine biosynthesis, glycerate-3P => serine (module M00020, complete in this genome):
1. 3-Phospho-D-glycerate <=> 3-Phosphonooxypyruvate. 3-Phospho-D-glycerate + NAD+ <=> 3-Phosphonooxypyruvate + NADH + H+ (R01513, EC 1.1.1.95). Catalysed by D-3-phosphoglycerate dehydrogenase / 2-oxoglutarate reductase: KTR9_3262.
2. 3-Phosphonooxypyruvate <=> O-Phospho-L-serine. O-Phospho-L-serine + 2-Oxoglutarate <=> 3-Phosphonooxypyruvate + L-Glutamate (R04173, EC 2.6.1.52). Catalysed by phosphoserine aminotransferase: KTR9_1162.
3. O-Phospho-L-serine => L-Serine. O-Phospho-L-serine + H2O <=> L-Serine + Orthophosphate (R00582, EC 3.1.3.3). Catalysed by phosphoserine phosphatase: KTR9_3321.

Glycine cleavage system (module M00621, complete in this genome):
1. Glycine + Lipoylprotein <=> [Protein]-S8-aminomethyldihydrolipoyllysine + CO2 (R03425, EC 1.4.4.2). Catalysed by glycine cleavage system P protein (glycine dehydrogenase): KTR9_2645.
2. [Protein]-S8-aminomethyldihydrolipoyllysine + Tetrahydrofolate <=> Dihydrolipoylprotein + 5,10-Methylenetetrahydrofolate + Ammonia (R04125, EC 2.1.2.10). Catalysed by glycine cleavage system T protein (aminomethyltransferase): KTR9_3063.
3. Dihydrolipoylprotein => Lipoylprotein. Dihydrolipoylprotein + NAD+ <=> Lipoylprotein + NADH + H+ (R03815, EC 1.8.1.4). Catalysed by dihydrolipoyl dehydrogenase: KTR9_0639.
4. From the substrate of step 2: Glycine + Tetrahydrofolate => Ammonia + 5,10-Methylenetetrahydrofolate. Glycine + Tetrahydrofolate + NAD+ <=> 5,10-Methylenetetrahydrofolate + Ammonia + CO2 + NADH + H+ (R01221, EC 1.4.1.27). Catalysed by glycine cleavage system P protein (glycine dehydrogenase): KTR9_2645; dihydrolipoyl dehydrogenase: KTR9_0639; glycine cleavage system T protein (aminomethyltransferase): KTR9_3063; glycine cleavage system H protein: KTR9_2650.

Further reactions:
  Ectoine => N(alpha)-Acetyl-L-2,4-diaminobutyrate. Ectoine + H2O <=> N(alpha)-Acetyl-L-2,4-diaminobutyrate (R09800, EC 3.5.4.44). Catalysed by ectoine hydrolase: KTR9_4008.
  L-Serine + L-Homocysteine => L-Cystathionine. L-Serine + L-Homocysteine <=> L-Cystathionine + H2O (R01290, EC 4.2.1.22). Catalysed by cystathionine beta-synthase: KTR9_1593.
  L-2,4-Diaminobutanoate => 1,3-Diaminopropane. L-2,4-Diaminobutanoate <=> 1,3-Diaminopropane + CO2 (R07650, EC 4.1.1.86). Catalysed by L-2,4-diaminobutyrate decarboxylase: KTR9_0499.
  Ectoine => 5-Hydroxyectoine. Ectoine + 2-Oxoglutarate + Oxygen <=> 5-Hydroxyectoine + Succinate + CO2 (R08050, EC 1.14.11.55). Catalysed by ectoine hydroxylase: KTR9_4109.
  5-Hydroxyectoine <=> (2S,3S)-2-Acetamido-3-hydroxy-4-aminobutyrate. 5-Hydroxyectoine + H2O <=> (2S,3S)-2-Acetamido-3-hydroxy-4-aminobutyrate (R13638, EC 3.5.4.44). Catalysed by ectoine hydrolase: KTR9_4008.
  L-Threonine => 2-Oxobutanoate. L-Threonine <=> 2-Oxobutanoate + Ammonia (R00996, EC 4.3.1.19). Catalysed by threonine dehydratase: KTR9_1598, KTR9_1688, KTR9_2985.
  L-Threonine => L-2-Amino-3-oxobutanoic acid. L-Threonine + NAD+ <=> L-2-Amino-3-oxobutanoic acid + NADH + H+ (R01465, EC 1.1.1.103). Catalysed by threonine 3-dehydrogenase: KTR9_2560.
  L-Serine => L-Cysteine. L-Serine + Hydrogen sulfide <=> L-Cysteine + H2O (R00891, EC 4.2.1.22). Catalysed by cystathionine beta-synthase: KTR9_1593.
  L-Serine => Phosphatidylserine. CDP-diacylglycerol + L-Serine <=> CMP + Phosphatidylserine (R01800, EC 2.7.8.8). Catalysed by CDP-diacylglycerol---serine O-phosphatidyltransferase: KTR9_0578.
  L-Serine => L-Tryptophan. L-Serine + Indoleglycerol phosphate <=> L-Tryptophan + D-Glyceraldehyde 3-phosphate + H2O (R02722, EC 4.2.1.20). Catalysed by tryptophan synthase alpha chain: KTR9_2941; tryptophan synthase beta chain: KTR9_2942; tryptophan synthase beta chain: KTR9_4634.
  D-Glycerate => 2-Phospho-D-glycerate. D-Glycerate + ATP <=> 2-Phospho-D-glycerate + ADP (R08572, EC 2.7.1.165). Catalysed by glycerate 2-kinase: KTR9_3058, KTR9_4292.
  2-Phospho-D-glycerate <=> 3-Phospho-D-glycerate (R01518, EC 5.4.2.11). Catalysed by 2,3-bisphosphoglycerate-dependent phosphoglycerate mutase: KTR9_0895.

Compounds on the reference map, across all species:
CO2; Ammonia; Pyruvate; Glycine; Glyoxylate; L-Aspartate; L-Serine; L-Tryptophan; L-Cysteine; Tetrahydrofolate; 2-Oxobutanoate; Choline; 5,10-Methylenetetrahydrofolate; Hydroxypyruvate; L-Threonine; 3-Phospho-D-glycerate; Sarcosine; D-Glycerate; L-Homoserine; Creatine; 5-Aminolevulinate; L-Aspartate 4-semialdehyde; Methylglyoxal; Betaine aldehyde; Guanidinoacetate; 2-Phospho-D-glycerate; Betaine; D-Serine; 1,3-Diaminopropane; O-Phospho-L-serine; N,N-Dimethylglycine; O-Phospho-L-homoserine; [Protein]-S8-aminomethyldihydrolipoyllysine; Aminoacetone; Lipoylprotein; L-Cystathionine; Phosphatidylserine; Dihydrolipoylprotein; 4-Phospho-L-aspartate; (R)-1-Aminopropan-2-ol; 3-Phosphonooxypyruvate; L-2,4-Diaminobutanoate; L-2-Amino-3-oxobutanoic acid; L-Allothreonine; Ectoine; N(gamma)-Acetyldiaminobutyrate; 5-Hydroxyectoine; N(alpha)-Acetyl-L-2,4-diaminobutyrate

Modules complete in this genome:
  Serine biosynthesis, glycerate-3P => serine (M00020)
  Ectoine biosynthesis, aspartate => ectoine (M00033)
  Threonine biosynthesis, aspartate => homoserine => threonine (M00018)
  Betaine biosynthesis, choline => betaine (M00555)
  Glycine cleavage system (M00621)
  Betaine degradation, bacteria, betaine => pyruvate (M00975)

Related pathways:
  Glycolysis / Gluconeogenesis; Citrate cycle (TCA cycle); Purine metabolism; Alanine, aspartate and glutamate metabolism; Cysteine and methionine metabolism; Valine, leucine and isoleucine biosynthesis; Lysine biosynthesis; Arginine and proline metabolism; Cyanoamino acid metabolism; D-Amino acid metabolism; Glycerophospholipid metabolism; Sphingolipid metabolism; Pyruvate metabolism; Glyoxylate and dicarboxylate metabolism; Propanoate metabolism; Methane metabolism; Porphyrin metabolism; Sulfur metabolism
